External stimuli response > symbiont > solute transport > lipid transporter (STR)
Carpinus fangiana, MapMan bin assignment (PLAZA 5.0)

Identifier: 26.10.4.1
Parent bin: External stimuli response > symbiont > solute transport

Genes assigned to this bin (1):
- Cfa006831
